EMBL GEMs Actinopolymorpha alba DSM 45243: Aromatic Compounds Degradation, B Ketoadipate pathway
Organism: Actinopolymorpha alba DSM 45243
6 reactions and 4 genes.
The model file names no subsystems; reactions are grouped by the subsystem or pathway that their identifiers have in BiGG, VMH, KEGG or MetaCyc, so a group may be only a fragment of its pathway.

reaction | equation | compartment | EC | gene rule | PMID
DHSKDH: Dehydroshikimate dehydratase | 3-Dehydroshikimate → H2O + 3,4-Dihydroxybenzoate | cytosol | 4.2.1.118 | WP_020574740.1 | -
PCADYOX: Protocatechuate 3 4 dioxygenase | O2 + 3,4-Dihydroxybenzoate → 2 H+ + Cis,cis-Butadiene-1,2,4-tricarboxylate | cytosol | 1.13.11.3 | - | -
MUCCY_kt: MUCCY kt | H+ + Cis,cis-Butadiene-1,2,4-tricarboxylate → 4-Carboxymuconolactone | cytosol | 5.5.1.2 | - | -
4CMLCL_kt: 4CMLCL kt | H+ + 4-Carboxymuconolactone → CO2 + 5-Oxo-4,5-dihydrofuran-2-acetate | cytosol | 4.1.1.44 | WP_020574490.1 | -
OXOAEL: 3-oxoadipate enol-lactone hydrolase | H2O + 5-Oxo-4,5-dihydrofuran-2-acetate → H+ + 3-Oxoadipate | cytosol | 3.1.1.24 | WP_020575194.1 or WP_020575987.1 | -
3OADPCOAT: 3-oxoadipate CoA-transferase | Succinyl-CoA + 3-Oxoadipate → 3-Oxoadipyl-CoA + Succinate | cytosol | 2.8.3.6 | - | -